A KEGG organism pathway
Organism: Fuerstiella marisgermanici (Prokaryotes > Bacteria > Planctomycetota > Fuerstiella)
Projected from a reference pathway through KEGG orthologs, so not all of it need apply to this organism.

Genes:
- Fuma_04050: outer membrane channel protein [K12340]
- outD_2 (Fuma_04360): Pectic enzymes secretion protein OutD [K02453]
- gspD (Fuma_06641): Putative general secretion pathway protein D [K02453]
- pulD (Fuma_03056): Pullulanase secretion envelope PulD [K02453]
- Fuma_01354: type IV pilin biogenesis protein [K02455]
- epsF_3 (Fuma_01355): General secretion pathway protein F [K02455]
- epsF_1 (Fuma_01292): General secretion pathway protein F [K02455]
- pulG_1 (Fuma_01291): Pullulanase secretion protein PulG [K02456]
- pulG_2 (Fuma_03063): Pullulanase secretion protein PulG [K02456]
- Fuma_04364: type II secretion system protein G [K02456]
- gspE_1 (Fuma_01356): Type II traffic warden ATPase [K02454; EC 7.4.2.8]
- xpsE_4 (Fuma_03065): Type II traffic warden ATPase [K02454; EC 7.4.2.8]
- epsE_2 (Fuma_05496): Type II traffic warden ATPase [K02454; EC 7.4.2.8]
- Fuma_04647: bifunctional preprotein translocase subunit [K12257]
- secG (Fuma_05733): Preprotein translocase subunit SecE [K03073]
- Fuma_00186: preprotein translocase subunit SecG [K03075]
- Fuma_05881: preprotein translocase subunit [K03076]
- Fuma_04648: preprotein translocase subunit [K03210]
- yidC (Fuma_03631): Oxa1Ec [K03217]
- Fuma_00557: preprotein translocase subunit [K03070; EC 7.4.2.8]
- Fuma_01963: preprotein translocase subunit [K03070; EC 7.4.2.8]
- Fuma_03833: preprotein translocase subunit [K03070; EC 7.4.2.8]
- Fuma_04051: preprotein translocase subunit [K03070; EC 7.4.2.8]
- ftsY (Fuma_05775): Signal recognition particle receptor FtsY [K03110]
- Fuma_03622: hypothetical protein [K03106; EC 3.6.5.4]
- Fuma_04752: twin arginine translocase protein A [K03116]
- Fuma_04753: twin arginine translocase protein A [K03116]
- tatC (Fuma_05803): Sec-independent protein translocase protein TatCy [K03118]
- traG (Fuma_04181): Conjugal transfer protein TraG [K03205; EC 7.4.2.8]
- Fuma_05517: conjugal transfer coupling protein [K03205; EC 7.4.2.8]
- Fuma_03474: type VI secretion system Vgr family protein [K11904]
- Fuma_03670: type VI secretion system Vgr family protein [K11904]
- Fuma_03677: type VI secretion system Vgr family protein [K11904]
- Fuma_05805: type VI secretion system effector, Hcp1 family [K11903]
- Fuma_03669: type VI secretion system effector, Hcp1 family [K11903]
- clpB_1 (Fuma_01943): Chaperone protein ClpB [K11907]

This pathway is Bacterial secretion system - Fuerstiella marisgermanici.
KEGG pathway fmr03070
Class: Environmental Information Processing > Membrane transport

Gram-negative bacteria secrete a wide range of proteins whose functions include biogenesis of organelles, such as pilli and flagella, nutrient acquisition, virulence, and efflux of drugs and other toxins. Six distinct secretion systems have been shown to mediate protein export through the inner and outer membranes of Gram-negative bacteria. These pathways are highly conserved throughout the Gram-negative bacterial species. In Gram-positive bacteria, secreted proteins are commonly translocated across the single membrane by the Sec pathway or the two-arginine (Tat) pathway.
